MapMan bin: Solute transport > carrier-mediated transport > MOP superfamily > MATE family > metabolite transporter (DTX)
Species: Cenchrus purpureus
Database: MapMan bin assignment (PLAZA 5.0)
Identifier: 24.2.4.1.1
Parent bin: Solute transport > carrier-mediated transport > MOP superfamily > MATE family

Genes assigned to this bin (172):
GWHGAORA041268, GWHGAORA032118, GWHGAORA059671, GWHGAORA018731, GWHGAORA050747, GWHGAORA031448, GWHGAORA017967, GWHGAORA007497, GWHGAORA057652, GWHGAORA048953, GWHGAORA001156, GWHGAORA061535, GWHGAORA050157, GWHGAORA023350, GWHGAORA051924, GWHGAORA048311, GWHGAORA017755, GWHGAORA063047, GWHGAORA016373, GWHGAORA014614, GWHGAORA001927, GWHGAORA054839, GWHGAORA010388, GWHGAORA037261, GWHGAORA017036,
GWHGAORA047924, GWHGAORA018705, GWHGAORA044366, GWHGAORA051926, GWHGAORA007860, GWHGAORA012233, GWHGAORA024810, GWHGAORA024795, GWHGAORA036707, GWHGAORA051718, GWHGAORA061162, GWHGAORA018702, GWHGAORA042152, GWHGAORA028115, GWHGAORA019818, GWHGAORA007832, GWHGAORA044970, GWHGAORA028615, GWHGAORA006854, GWHGAORA047928, GWHGAORA033053, GWHGAORA001839, GWHGAORA042005, GWHGAORA047923, GWHGAORA041919,
GWHGAORA017758, GWHGAORA007833, GWHGAORA047450, GWHGAORA017754, GWHGAORA050178, GWHGAORA018701, GWHGAORA034628, GWHGAORA007862, GWHGAORA023565, GWHGAORA003407, GWHGAORA032053, GWHGAORA018223, GWHGAORA044270, GWHGAORA041576, GWHGAORA033573, GWHGAORA023349, GWHGAORA060223, GWHGAORA031474, GWHGAORA010325, GWHGAORA032789, GWHGAORA063079, GWHGAORA044968, GWHGAORA001555, GWHGAORA059636, GWHGAORA007011,
GWHGAORA005612, GWHGAORA052348, GWHGAORA041917, GWHGAORA044362, GWHGAORA026504, GWHGAORA051925, GWHGAORA048318, GWHGAORA006944, GWHGAORA052477, GWHGAORA017759, GWHGAORA018704, GWHGAORA041908, GWHGAORA052330, GWHGAORA037219, GWHGAORA026825, GWHGAORA033051, GWHGAORA025845, GWHGAORA012381, GWHGAORA023351, GWHGAORA047926, GWHGAORA042225, GWHGAORA032048, GWHGAORA000223, GWHGAORA006943, GWHGAORA026502,
GWHGAORA021436, GWHGAORA025846, GWHGAORA044936, GWHGAORA001226, GWHGAORA037332, GWHGAORA018730, GWHGAORA063048, GWHGAORA018703, GWHGAORA010715, GWHGAORA000249, GWHGAORA050571, GWHGAORA012279, GWHGAORA021792, GWHGAORA016997, GWHGAORA000220, GWHGAORA052422, GWHGAORA007835, GWHGAORA015790, GWHGAORA048814, GWHGAORA028883, GWHGAORA018230, GWHGAORA036603, GWHGAORA050096, GWHGAORA012223, GWHGAORA016245,
GWHGAORA044365, GWHGAORA017990, GWHGAORA001840, GWHGAORA010591, GWHGAORA001401, GWHGAORA021481, GWHGAORA055167, GWHGAORA006853, GWHGAORA052347, GWHGAORA062728, GWHGAORA065119, GWHGAORA018245, GWHGAORA007861, GWHGAORA054850, GWHGAORA023588, GWHGAORA053037, GWHGAORA043039, GWHGAORA010443, GWHGAORA003823, GWHGAORA053280, GWHGAORA003803, GWHGAORA016376, GWHGAORA020512, GWHGAORA038398, GWHGAORA000217,
GWHGAORA047449, GWHGAORA007836, GWHGAORA038764, GWHGAORA048954, GWHGAORA023587, GWHGAORA054840, GWHGAORA007012, GWHGAORA018896, GWHGAORA057679, GWHGAORA032049, GWHGAORA020638, GWHGAORA010630, GWHGAORA036706, GWHGAORA001400, GWHGAORA048319, GWHGAORA056766, GWHGAORA051922, GWHGAORA031446, GWHGAORA023352, GWHGAORA051920, GWHGAORA061163, GWHGAORA064167
